DNA replication in Thermococcus litoralis DSM 5473

Class: Genetic information processing. Proteins placed by automatic annotation (unreviewed entries).

Member: ribonucleoside-diphosphate reductase (EC 1.17.4.1). Genes: OCC_00627 (H3ZK26)
  a 2'-deoxyribonucleoside 5'-diphosphate + [thioredoxin]-disulfide + H2O = a ribonucleoside 5'-diphosphate + [thioredoxin]-dithiol [RHEA:23252]
